One subsystem of EMBL GEMs Ottowia thiooxydans DSM 14619, a genome-scale metabolic model of Ottowia thiooxydans DSM 14619: 38 reactions and 32 genes.
The model file names no subsystems; reactions are grouped by the subsystem or pathway that their identifiers have in BiGG, VMH, KEGG or MetaCyc, so a group may be only a fragment of its pathway.

1. Calcium / sodium antiporter (1:1)
   Calcium [cytosol] + Sodium [periplasm] <-> Sodium [cytosol] + Calcium [periplasm]

2. Cadmium (+2) transport in via permease (no H+)
   Cadmium [periplasm] -> Cadmium [cytosol]
   Genes: WP_028604309.1

3. Chloride transport out via proton antiport (2:1) (periplasm)
   H+ [cytosol] + 2 Chloride [periplasm] -> 2 Chloride [cytosol] + H+ [periplasm]
   Genes: WP_084652106.1

4. Cobalt transport in via permease (no H+)
   Co2+ [periplasm] -> Co2+ [cytosol]
   Genes: WP_028604309.1 or WP_028606052.1

5. Cuprous Oxidase (Cu+1), EC 1.16.3
   4 Cu+ + 4 H+ + O2 -> 4 Cu2+ + 2 H2O  (periplasm)
   Genes: WP_028601089.1

6. Copper transport in via permease (no H+)
   Cu2+ [periplasm] -> Cu2+ [cytosol]
   Genes: WP_028604309.1

7. Glycosyl transferase
   Enterochelin + UDPglucose -> H+ + UDP + Enterobactin monoglycosylated  (cytosol)

8. Glycosyl transferase
   UDPglucose + Enterobactin monoglycosylated -> H+ + UDP + Salmochelin-S4  (cytosol)

9. FMNH2-dependent monooxygenase, EC 1.14.14.5
   Reduced FMN + Isethionic acid + O2 -> FMN + Glycolaldehyde + H+ + H2O + Sulfite  (cytosol)
   Genes: WP_036596435.1

10. FMNH2-dependent monooxygenase (methanesulfonate), EC 1.14.14.5
   Reduced FMN + Methanesulfonate + O2 -> Formaldehyde + FMN + H+ + H2O + Sulfite  (cytosol)
   Genes: WP_036596435.1

11. FMNH2-dependent monooxygenase (ethanesulfonate)
   Ethanesulfonate + Reduced FMN + O2 -> Acetaldehyde + FMN + H+ + H2O + Sulfite  (cytosol)
   Genes: WP_036596435.1

12. FMNH2-dependent monooxygenase (butanesulfonate), EC 1.14.14.5
   Butanesulfonate + Reduced FMN + O2 -> Butanal + FMN + H+ + H2O + Sulfite  (cytosol)
   Genes: WP_036596435.1

13. FMNH2-dependent monooxygenase (sulfoacetate)
   Reduced FMN + O2 + Sulfoacetate -> FMN + Glyoxylate + H+ + H2O + Sulfite  (cytosol)
   Genes: WP_036596435.1

14. Iron (II) transport via ABC system (periplasm)
   ATP [cytosol] + H2O [cytosol] + Fe2+ [periplasm] -> ADP [cytosol] + Fe2+ [cytosol] + H+ [cytosol] + Phosphate [cytosol]
   Genes: WP_036593537.1

15. Iron (+2) transport in via permease (no H+)
   Fe2+ [periplasm] -> Fe2+ [cytosol]
   Genes: WP_028604309.1

16. Enterochelin transport (secretion periplasm)
   Enterochelin [periplasm] + H+ [periplasm] -> H+ [cytosol] + Enterochelin [extracellular space]
   Genes: WP_028602334.1 or WP_028603906.1

17. Ferroxidase, EC 1.16.3.1
   4 Fe2+ + 4 H+ + O2 -> 4 Fe3+ + 2 H2O  (periplasm)
   Genes: WP_028601089.1

18. Iron (III) transport via ABC system (periplasm to cytoplasm), EC 3.6.3.30
   ATP [cytosol] + H2O [cytosol] + Fe3+ [periplasm] -> ADP [cytosol] + Fe3+ [cytosol] + H+ [cytosol] + Phosphate [cytosol]
   Genes: WP_028601726.1 and WP_028602235.1 and WP_084651407.1

19. Magnesium (+2) transport in via diffusion
   Magnesium [periplasm] -> Magnesium [cytosol]
   Genes: WP_028606052.1

20. Magnesium (Mg+2) ABC transporter (ubtake, periplasm), EC 3.6.3.2
   ATP [cytosol] + H2O [cytosol] + Magnesium [periplasm] -> ADP [cytosol] + H+ [cytosol] + Magnesium [cytosol] + Phosphate [cytosol]
   Genes: WP_028601396.1

21. Manganese transport in via permease (no H+)
   Mn2+ [periplasm] -> Mn2+ [cytosol]
   Genes: WP_028604309.1

22. Molybdate transport via ABC system (periplasm), EC 3.6.3.29
   ATP [cytosol] + H2O [cytosol] + Molybdate [periplasm] -> ADP [cytosol] + H+ [cytosol] + Molybdate [cytosol] + Phosphate [cytosol]
   Genes: WP_028604737.1 and WP_028604744.1 and WP_028604745.1 and WP_051237356.1

23. Sodium transport out via proton antiport (cytoplasm to periplasm)
   Sodium [cytosol] + H+ [periplasm] -> H+ [cytosol] + Sodium [periplasm]
   Genes: WP_028602800.1 or WP_028604559.1 or WP_051236735.1 or WP_051237014.1

24. Ammonia reversible transport (periplasm)
   Ammonium [periplasm] <-> Ammonium [cytosol]
   Genes: WP_084651786.1 (can also be spontaneous)

25. Nitrate transport in via nitrite antiport (periplasm)
   Nitrite [cytosol] + Nitrate [periplasm] -> Nitrate [cytosol] + Nitrite [periplasm]
   Genes: WP_028604384.1

26. NO transport (diffusion)
   Nitric oxide [periplasm] <-> Nitric oxide [cytosol]
   Genes: none (spontaneous)

27. O2 transport via diffusion (periplasm)
   O2 [periplasm] <-> O2 [cytosol]
   Genes: none (spontaneous)

28. Phosphate reversible transport via symport (periplasm)
   H+ [periplasm] + Phosphate [periplasm] <-> H+ [cytosol] + Phosphate [cytosol]
   Genes: WP_028605079.1

29. Phosphate transport via ABC system (uptake, periplasm), EC 3.6.3.27
   ATP [cytosol] + H2O [cytosol] + Phosphate [periplasm] -> ADP [cytosol] + H+ [cytosol] + 2 Phosphate [cytosol]
   Genes: WP_028602334.1 and WP_028602336.1 and WP_036594191.1 and WP_036594276.1

30. Salmochelin S4 transport secretion periplasm
   H+ [periplasm] + Salmochelin-S4 [periplasm] -> H+ [cytosol] + Salmochelin-S4 [extracellular space]

31. Sulfate transport via ABC system (periplasm), EC 3.6.3.25
   ATP [cytosol] + H2O [cytosol] + Sulfate [periplasm] -> ADP [cytosol] + H+ [cytosol] + Phosphate [cytosol] + Sulfate [cytosol]
   Genes: WP_028604737.1 and WP_028604744.1 and WP_028604745.1 and WP_051237356.1

32. Thiosulfate transport via ABC system (periplasm), EC 3.6.3.25
   ATP [cytosol] + H2O [cytosol] + Thiosulfate [periplasm] -> ADP [cytosol] + H+ [cytosol] + Phosphate [cytosol] + Thiosulfate [cytosol]
   Genes: WP_028604737.1 and WP_028604744.1 and WP_028604745.1 and WP_051237356.1

33. Zinc transport in via permease (no H+)
   Zinc [periplasm] -> Zinc [cytosol]
   Genes: WP_028604309.1

34. Potassium transport in via proton symport (periplasm)
   H+ [periplasm] + Potassium [periplasm] -> H+ [cytosol] + Potassium [cytosol]
   Genes: WP_028601609.1 or WP_028606035.1 or (WP_028601608.1 and WP_028601609.1)

35. Potassium transport out via proton antiport (periplasm)
   Potassium [cytosol] + H+ [periplasm] -> H+ [cytosol] + Potassium [periplasm]
   Genes: WP_028602800.1 or WP_028603265.1 or WP_028603894.1 or WP_028604559.1 or WP_051236436.1 or WP_051237014.1

36. Nickle (Ni+2) ABC transporter (periplasm), EC 3.6.3.24
   ATP [cytosol] + H2O [cytosol] + Nickel [cytosol] -> ADP [cytosol] + H+ [cytosol] + Phosphate [cytosol] + Nickel [periplasm]

37. Nickel (+2) transport in via permease (no H+)
   Nickel [periplasm] -> Nickel [cytosol]
   Genes: WP_028606052.1

38. Nickle (Ni+2) transport out via proton antiport (periplasm)
   Nickel [cytosol] + H+ [periplasm] -> H+ [cytosol] + Nickel [periplasm]

Genes: WP_028604309.1, WP_084652106.1, WP_028606052.1, WP_028601089.1, WP_036596435.1, WP_036593537.1, WP_028601726.1, WP_028602235.1, WP_084651407.1, WP_028602334.1, WP_028603906.1, WP_028601609.1, WP_028606035.1, WP_028601608.1, WP_028602800.1, WP_028603265.1, WP_028603894.1, WP_028604559.1, WP_051236436.1, WP_051237014.1, WP_028601396.1, WP_028604737.1, WP_028604744.1, WP_028604745.1, WP_051237356.1, WP_051236735.1, WP_084651786.1, WP_028604384.1, WP_028605079.1, WP_028602336.1, WP_036594191.1, WP_036594276.1

Subsystem: Inorganic Ion Transport and Metabolism